Organism: Quercus lobata
Source: ValleyoakCyc enzyme list, placed on PMN pathways by enzyme name (computationally predicted pathway/genome database)

Steps:
1. H+ + H2O + cytidine => uridine + ammonium (EC 3.5.4.5)
   enzyme: cytidine deaminase, encoded by QL02P062866
2. uridine + H2O => D-ribofuranose + uracil (EC 3.2.2.3)
   enzyme: uridine nucleosidase, encoded by QL07P039478

Genes (2): QL02P062866, URH1

The pathway described above is: pyrimidine ribonucleosides salvage II

Identifier: PWY-6556
Pathway class: Pyrimidine Nucleotide Salvage; Pyrimidine Ribonucleoside Degradation
Part of: superpathway of pyrimidine ribonucleosides salvage
Evidence in the reference record: experimental

Summary (from the reference record of this pathway):
In plants, the pyrimidine nucleoside cytidine is first deaminated by cytidine deaminase to uridine [PMID 10024464, 10469156]. Uridine, also a pyrimidine nucleoside, is hydrolyzed by uridine nucleosidase to free the pyrimidine base uracil by removal of the sugar ribose group [PMID 19293370]. Both uracil and uridine can be scavenged to pyrimidine nucleotide via a salvage pathway. Alternatively, uracil can be further degraded to beta-alanine by releasing NH3 and CO2 in a three step reductive pathway (uracil degradation II (reductive)). Beta-alanine is a precursor of pentothenate and coenzyme A. In contrast, in E. coli and mammals, uridine is converted by uridine phosphorylase to the free uracil base and a phosphorylated ribose (pyrimidine ribonucleosides degradation I).
